MapMan bin: development > unspecified;protein > postranslational modification;misc > acid and other phosphatases
Species: Chlamydomonas reinhardtii
Database: MapMan bin assignment (MapMan 3, JGI v5.5)
Parent bin: development > unspecified;protein > postranslational modification;misc

Genes assigned to this bin (1):
- CHLRE_06g308400v5 (uncharacterized protein)
